Organism: Falsiroseomonas algicola. Proteins placed by automatic annotation (unreviewed entries).

Member: 3-hydroxyacyl-CoA dehydrogenase (EC 1.1.1.35). Genes: G3576_04015 (A0A6M1LFM1)
  a (3S)-3-hydroxyacyl-CoA + NAD(+) = a 3-oxoacyl-CoA + NADH + H(+) [RHEA:22432]

Pathway: fatty acid beta-oxidation (lipid metabolism) in Falsiroseomonas algicola.
